Exchange and demand reactions in Sulfurovum lithotrophicum ATCC BAA 797
Subsystem of EMBL GEMs Sulfurovum lithotrophicum ATCC BAA 797, a genome-scale metabolic model of Sulfurovum lithotrophicum ATCC BAA 797. It holds 111 reactions.

Boundary reactions, extracellular space, both ways: H2O; H+; 2-Phosphoglycolate; L-Leucine; 3-Methylbutanoic acid; 4-Hydroxybenzaldehyde; L-Alanine; Chloride; 4-Aminobutanoate; Acetaldehyde; Acetate; Phosphate; Ammonium; 2-Oxoglutarate; L-Malate; D-Alanyl-D-alanine; L-Asparagine; D-Alanine; Glycine; L-Arginine; Cys-Gly; Fe3+; L-Lysine; Ornithine; Arsenite; Arsenate; Potassium; Methanol; Butyrate (n-C4:0); Benzaldehyde; Benzoate; Calcium; Citrate; Magnesium; Mn2+; Co2+; Zinc; Succinate; Formate; Oxalate; CO2; Core oligosaccharide lipid A; Cu2+; Cu+; O2; Decanoate (n-C10:0); Dodecanoate (n-C12:0); D-Serine; Phosphoethanolamine KDO(2)-lipid (A); Hexadecanoate (n-C16:0); Hexadecenoate (n-C16:1); Octadecanoate (n-C18:0); Octadecenoate (n-C18:1); Tetradecanoate (n-C14:0); Ethanol; H2; Fe2+; Enterochelin; Fe-enterobactin; D-Fructose; Fumarate; D-Glucose 1-phosphate; Glycerophosphoglycerol; D-Glucose 6-phosphate; D-Glucuronate; Glycerol; Guanine; Hydrogen sulfide; Protoheme; 4-Hydroxyphenylacetate; Hypoxanthine; Hexanoate (n-C6:0); Isobutyrate; L-Isoleucine; Myo-Inositol; KDO(2)-lipid IV(A); L-Lactate; D-Mannose; Molybdate; Undecaprenyl diphosphate; Nitrite; Nitrate; (O16 antigen)x4 core oligosaccharide lipid A; Octanoate (n-C8:0); Propionate (n-C3:0); Phenylpropanoate; D-O-Phosphoserine; Putrescine; Pyruvate; Sulfate; L-Valine; Spermidine; Urea; Sulfite; Sulfur; Thiamin; Trimethylamine; Trimethylamine N-oxide; Toluene; Thiosulfate; Tetradecenoate (n-C14:1); Undecaprenyl phosphate; Xanthosine.
Boundary reactions, cytosol, leaves the system: 2-Octaprenyl-6-hydroxyphenol; P-Cresol; 4-Hydroxy-benzyl alcohol; 5'-deoxyribose; Bis-molybdopterin guanine dinucleotide; Lipoate (protein bound); (2R,4S)-2-methyl-2,3,3,4-tetrahydroxytetrahydrofuran; Siroheme.